# Riboflavin metabolism - Magallana angulata (Portugese oyster)
KEGG pathway canu00740
Organism: Magallana angulata (Portugese oyster) (Eukaryotes > Animals > other Protostomes > Mollusks)
Genes are placed on KEGG's reference pathway by orthology. The organism may not use every step.
Class: Metabolism > Metabolism of cofactors and vitamins

Reactions:
  Riboflavin => FMN. ATP + Riboflavin <=> ADP + FMN (R00549, EC 2.7.1.26). Catalysed by riboflavin kinase: 128173731.
  FMN => FAD. ATP + FMN <=> Diphosphate + FAD (R00161, EC 2.7.7.2). Catalysed by FAD synthetase: 128170559.
  FMN => Riboflavin. FMN + H2O <=> Riboflavin + Orthophosphate (R00548, EC 3.1.3.2). Catalysed by tartrate-resistant acid phosphatase type 5: 128164614; low molecular weight phosphotyrosine protein phosphatase: 128180513, 128182738; lysosomal acid phosphatase: 128163105, 128163561.
